Pathway: Ribosome - Micromonas pusilla
KEGG pathway mpp03010
Organism: Micromonas pusilla (Eukaryotes > Plants > Green algae > Mamiellophyceae)
Genes are placed on KEGG's reference pathway by orthology. The organism may not use every step.
Class: Genetic Information Processing > Translation

Genes:
- MICPUCDRAFT_13384: uncharacterized protein [K02998]
- MICPUCDRAFT_49763: uncharacterized protein [K02981]
- MICPUCDRAFT_26239: uncharacterized protein [K02985]
- MICPUCDRAFT_49648: uncharacterized protein [K02984]
- MICPUCDRAFT_36856: uncharacterized protein [K02987]
- MICPUCDRAFT_48485: uncharacterized protein [K02989]
- MICPUCDRAFT_49409: uncharacterized protein [K02991]
- MICPUCDRAFT_46695: uncharacterized protein [K02993]
- MICPUCDRAFT_34143: uncharacterized protein [K02995]
- MICPUCDRAFT_49506: uncharacterized protein [K02997]
- RPS10 (MICPUCDRAFT_55703): 40S ribosomal protein S10 [K02947]
- MICPUCDRAFT_33883: uncharacterized protein [K02949]
- MICPUCDRAFT_49622: uncharacterized protein [K02951]
- MICPUCDRAFT_49744: uncharacterized protein [K02953]
- RPS14 (MICPUCDRAFT_70746): ribosomal protein S14 [K02955]
- MICPUCDRAFT_30685: uncharacterized protein [K02958]
- MICPUCDRAFT_31862: uncharacterized protein [K02957]
- MICPUCDRAFT_62402: uncharacterized protein [K02960]
- MICPUCDRAFT_34073: uncharacterized protein [K02962]
- RPS18 (MICPUCDRAFT_49747): ribosomal protein S18 [K02964]
- MICPUCDRAFT_49693: uncharacterized protein [K02966]
- MICPUCDRAFT_35904: uncharacterized protein [K02969]
- MICPUCDRAFT_45937: uncharacterized protein [K02971]
- MICPUCDRAFT_48397: uncharacterized protein [K02973]
- MICPUCDRAFT_60015: uncharacterized protein [K02974]
- MICPUCDRAFT_28202: uncharacterized protein [K02975]
- MICPUCDRAFT_27736: uncharacterized protein [K02976]
- MICPUCDRAFT_28127: uncharacterized protein [K02978]
- MICPUCDRAFT_51948: uncharacterized protein [K02977]
- RPS28E (MICPUCDRAFT_64637): ribosomal protein S28e [K02979]
- MICPUCDRAFT_28307: uncharacterized protein [K14753]
- MICPUCDRAFT_45696: uncharacterized protein [K02945]
- MICPUCDRAFT_32996: uncharacterized protein [K02988]
- MICPUCDRAFT_48160: uncharacterized protein [K02988]
- MICPUCDRAFT_42423: uncharacterized protein [K02990]
- MICPUCDRAFT_20616: uncharacterized protein [K02996]
- RPS13 (MICPUCDRAFT_45129): ribosomal protein S13, chloroplast precursor [K02952]
- MICPUCDRAFT_32255: uncharacterized protein [K02956]
- MICPUCDRAFT_48856: uncharacterized protein [K02959]
- MICPUCDRAFT_8921: uncharacterized protein [K02959]
- MICPUCDRAFT_29322: uncharacterized protein [K02968]
- MICPUCDRAFT_70222: uncharacterized protein [K17402]
- MICPUCDRAFT_58111: uncharacterized protein [K17411]
- MICPUCDRAFT_50418: uncharacterized protein [K17412]
- MICPUCDRAFT_57887: uncharacterized protein [K27351]
- MICPUCDRAFT_31261: uncharacterized protein [K02925]
- MICPUCDRAFT_45929: uncharacterized protein [K02930]
- MICPUCDRAFT_49536: uncharacterized protein [K02932]
- MICPUCDRAFT_49628: uncharacterized protein [K02934]
- MICPUCDRAFT_31664: uncharacterized protein [K02937]
- MICPUCDRAFT_51525: uncharacterized protein [K02936]
- MICPUCDRAFT_49650: uncharacterized protein [K02938]
- MICPUCDRAFT_32821: uncharacterized protein [K02940]
- MICPUCDRAFT_24102: uncharacterized protein [K02866]
- MICPUCDRAFT_49658: uncharacterized protein [K02865]
- MICPUCDRAFT_24004: uncharacterized protein [K02868]
- MICPUCDRAFT_30629: uncharacterized protein [K02870]
- MICPUCDRAFT_62462: uncharacterized protein [K02873]
- MICPUCDRAFT_30605: uncharacterized protein [K02872]
- MICPUCDRAFT_28876: uncharacterized protein [K02875]
- MICPUCDRAFT_31849: uncharacterized protein [K02877]
- JGI:MicpuC2_49699 (MICPUCDRAFT_49699): uncharacterized protein [K02880]
- MICPUCDRAFT_25478: uncharacterized protein [K02883]
- MICPUCDRAFT_49713: uncharacterized protein [K02882]
- RPL19 (MICPUCDRAFT_49436): 60S ribosomal protein L19 protein [K02885]
- MICPUCDRAFT_49736: uncharacterized protein [K02889]
- MICPUCDRAFT_31192: uncharacterized protein [K02891]
- MICPUCDRAFT_37554: uncharacterized protein [K02894]
- MICPUCDRAFT_33613: uncharacterized protein [K02893]
- MICPUCDRAFT_13718: uncharacterized protein [K02896]
- MICPUCDRAFT_27633: uncharacterized protein [K02896]
- MICPUCDRAFT_30848: uncharacterized protein [K02898]
- MICPUCDRAFT_34421: uncharacterized protein [K02901]
- MICPUCDRAFT_26131: uncharacterized protein [K02900]
- MICPUCDRAFT_35383: uncharacterized protein [K02905]
- MICPUCDRAFT_49144: uncharacterized protein [K02908]
- MICPUCDRAFT_24390: uncharacterized protein [K02910]
- MICPUCDRAFT_49537: uncharacterized protein [K02912]
- MICPUCDRAFT_9155: uncharacterized protein [K02915]
- RPL35 (MICPUCDRAFT_49485): 60S ribosomal protein L35 [K02918]
- MICPUCDRAFT_58446: uncharacterized protein [K02917]
- RPL36 (MICPUCDRAFT_31782): 60S ribosomal protein L36 [K02920]
- MICPUCDRAFT_33223: uncharacterized protein [K02922]
- MICPUCDRAFT_28424: ribosomal protein L37ae [K02921]
- MICPUCDRAFT_51368: uncharacterized protein [K02923]
- MICPUCDRAFT_37283: uncharacterized protein [K02924]
- MICPUCDRAFT_17541: uncharacterized protein [K02927]
- MICPUCDRAFT_30148: uncharacterized protein [K02929]
- MICPUCDRAFT_48999: uncharacterized protein [K02941]
- MICPUCDRAFT_45938: uncharacterized protein [K02942]
- MICPUCDRAFT_27895: uncharacterized protein [K02943]
- MICPUCDRAFT_26898: uncharacterized protein [K02863]
- MICPUCDRAFT_31769: uncharacterized protein [K02886]
- MICPUCDRAFT_44548: uncharacterized protein [K02906]
- MICPUCDRAFT_6446: uncharacterized protein [K02906]
- JGI:MicpuC2_20384 (MICPUCDRAFT_20384): uncharacterized protein [K02926]
- JGI:MicpuC2_48008 (MICPUCDRAFT_48008): uncharacterized protein [K02926]
- MICPUCDRAFT_45705: uncharacterized protein [K02933]
- MICPUCDRAFT_56936: uncharacterized protein [K02939]
- MICPUCDRAFT_59815: uncharacterized protein [K02939]
- MICPUCDRAFT_65007: uncharacterized protein [K02864]
- MICPUCDRAFT_29915: uncharacterized protein [K02867]
- RPL11M (MICPUCDRAFT_70704): mitochondrial ribosomal protein L11 [K02867]
- MICPUCDRAFT_27251: uncharacterized protein [K02871]
- MICPUCDRAFT_7563: uncharacterized protein [K02871]
- MICPUCDRAFT_54359: uncharacterized protein [K02876]
- MICPUCDRAFT_7632: uncharacterized protein [K02876]
- MICPUCDRAFT_29418: uncharacterized protein [K02879]
- MICPUCDRAFT_8751: uncharacterized protein [K02879]
- MICPUCDRAFT_28274: uncharacterized protein [K02881]
- RPL18 (MICPUCDRAFT_70875): ribosomal protein L18 [K02881]
- MICPUCDRAFT_11548: uncharacterized protein [K02884]
- MICPUCDRAFT_18764: uncharacterized protein [K02887]
- MICPUCDRAFT_47061: uncharacterized protein [K02888]
- MICPUCDRAFT_51973: ribosomal L21 protein, chloroplast precursor [K02888]
- MICPUCDRAFT_11644: uncharacterized protein [K02890]
- MICPUCDRAFT_57265: uncharacterized protein [K02892]
- MICPUCDRAFT_18221: uncharacterized protein [K02895]
- MICPUCDRAFT_37566: uncharacterized protein [K02895]
- MICPUCDRAFT_51325: uncharacterized protein [K02897]
- MICPUCDRAFT_12120: uncharacterized protein [K02899]
- MICPUCDRAFT_52044: uncharacterized protein [K02902]
- MICPUCDRAFT_60375: uncharacterized protein [K02902]
- MICPUCDRAFT_58637: uncharacterized protein [K02904]
- MICPUCDRAFT_60697: uncharacterized protein [K02907]
- MICPUCDRAFT_53493: uncharacterized protein [K02909]
- MICPUCDRAFT_12645: uncharacterized protein [K02911]
- MICPUCDRAFT_22604: uncharacterized protein [K02913]
- MICPUCDRAFT_22690: uncharacterized protein [K02913]
- MICPUCDRAFT_27297: uncharacterized protein [K02914]
- MICPUCDRAFT_57702: uncharacterized protein [K02914]
- MICPUCDRAFT_64183: uncharacterized protein [K02916]
- MICPUCDRAFT_23740: uncharacterized protein [K02919]
- MICPUCDRAFT_40774: uncharacterized protein [K17422]
- MICPUCDRAFT_52669: uncharacterized protein [K17424]
- MICPUCDRAFT_68369: mitochondrial protein translocase family [K17426]
- MICPUCDRAFT_53868: uncharacterized protein [K17427]
- MICPUCDRAFT_39399: uncharacterized protein [K17428]
- MICPUCDRAFT_55740: uncharacterized protein [K17434]
- MICPUCDRAFT_47246: uncharacterized protein [K17435]
- MICPUCDRAFT_55930: uncharacterized protein [K19035]
